Organism: Floccifex porci. Proteins placed by automatic annotation (unreviewed entries).

Sub-pathway: UMP from uridine
Step 1 of 1: uridine/cytidine kinase (EC 2.7.1.48). Genes: FYJ50_06775 (A0A7X2N3K8)
  uridine + ATP = UMP + ADP + H(+) [RHEA:16825]
  cytidine + ATP = CMP + ADP + H(+) [RHEA:24674]

Sub-pathway: uracil from uridine (phosphorylase route)
Step 1 of 1: uridine phosphorylase (EC 2.4.2.3); pyrimidine-nucleoside phosphorylase (EC 2.4.2.2). Genes: udp (FYJ50_08140, A0A7X2T424)
  uridine + phosphate = alpha-D-ribose 1-phosphate + uracil [RHEA:24388]

Sub-pathway: UMP from uracil
Step 1 of 1: uracil phosphoribosyltransferase (EC 2.4.2.9). Genes: upp (FYJ50_05335, A0A7X2N2Z2)
  UMP + diphosphate = 5-phospho-alpha-D-ribose 1-diphosphate + uracil [RHEA:13017]

Pathway: UMP biosynthesis via salvage pathway (pyrimidine metabolism) in Floccifex porci.
